Solute transport > carrier-mediated transport > DMT-type transporter superfamily > TPPT-type solute transporter activities
Solanum tuberosum, MapMan bin assignment (Mercator4 v7, UniTato)

Identifier: 24.2.1.7
Parent bin: Solute transport > carrier-mediated transport > DMT-type transporter superfamily
Child terms with annotated genes: Solute transport > carrier-mediated transport > DMT-type transporter superfamily > TPPT-type solute transporter activities > solute transporter (3); Solute transport > carrier-mediated transport > DMT-type transporter superfamily > TPPT-type solute transporter activities > solute transporter (3)

Solute transport > carrier-mediated transport > DMT-type transporter superfamily > TPPT-type solute transporter activities > solute transporter (3):
- Soltu.DM.06G028850
- Soltu.DM.09G003370
- Soltu.DM.09G003380

Solute transport > carrier-mediated transport > DMT-type transporter superfamily > TPPT-type solute transporter activities > solute transporter (3):
- Soltu.DM.09G018000
- Soltu.DM.08G009740
- Soltu.DM.02G006960
